One subsystem of EMBL GEMs Halalkalibacillus halophilus DSM 18494, a genome-scale metabolic model of Halalkalibacillus halophilus DSM 18494: 14 reactions and 11 genes.
The model file names no subsystems; reactions are grouped by the subsystem or pathway that their identifiers have in BiGG, VMH, KEGG or MetaCyc, so a group may be only a fragment of its pathway.

1. Aminopeptidase (pro-gly)
   H2O + L-Prolinylglycine -> Glycine + L-Proline  (cytosol)
   Genes: WP_027964358.1 or WP_027964534.1

2. Arginine decarboxylase, EC 4.1.1.19
   L-Arginine + H+ -> Agmatine + CO2  (cytosol)

3. Agmatinase, EC 3.5.3.11
   Agmatine + H2O -> Putrescine + Urea  (cytosol)
   Genes: WP_027963391.1

4. Putrescine Transaminase, EC 2.6.1.82
   2-Oxoglutarate + Putrescine -> 4-Aminobutanal + L-Glutamate  (cytosol)

5. Aminobutyraldehyde dehydrogenase, EC 1.2.1.3
   4-Aminobutanal + H2O + NAD+ -> 4-Aminobutanoate + 2 H+ + NADH  (cytosol)
   Genes: WP_027964014.1

6. 4-aminobutyrate transaminase, EC 2.6.1.19
   4-Aminobutanoate + 2-Oxoglutarate -> L-Glutamate + Succinic semialdehyde  (cytosol)

7. Succinate-semialdehyde dehydrogenase (NAD), EC 1.2.1.24
   H2O + NAD+ + Succinic semialdehyde -> 2 H+ + NADH + Succinate  (cytosol)
   Genes: WP_035512509.1

8. Succinate-semialdehyde dehydrogenase (NADP), EC 1.2.1.79
   H2O + NADP+ + Succinic semialdehyde -> 2 H+ + NADPH + Succinate  (cytosol)
   Genes: WP_035512509.1

9. Carbamoyl-phosphate synthase (glutamine-hydrolysing), EC 6.3.5.5
   2 ATP + L-Glutamine + H2O + Bicarbonate -> 2 ADP + Carbamoyl phosphate + L-Glutamate + 2 H+ + Phosphate  (cytosol)
   Genes: WP_027963127.1 and WP_027963128.1

10. Ornithine transaminase, EC 2.6.1.13
   2-Oxoglutarate + Ornithine -> L-Glutamate + L-Glutamate 5-semialdehyde  (cytosol)
   Genes: WP_027963908.1

11. L-glutamate 5-semialdehyde dehydratase (spontaneous)
   L-Glutamate 5-semialdehyde -> 1-Pyrroline-5-carboxylate + H+ + H2O  (cytosol)
   Genes: none (spontaneous)

12. 1-pyrroline-5-carboxylate dehydrogenase, EC 1.5.1.12
   1-Pyrroline-5-carboxylate + 2 H2O + NAD+ -> L-Glutamate + H+ + NADH  (cytosol)
   Genes: WP_027963939.1

13. Pyrroline-5-carboxylate reductase, EC 1.5.1.2
   1-Pyrroline-5-carboxylate + 2 H+ + NADPH -> NADP+ + L-Proline  (cytosol)
   Genes: WP_027963496.1 or WP_027965347.1

14. Pyrroline-5-carboxylate reductase(nadh), EC 1.5.99.8
   1-Pyrroline-5-carboxylate + 2 H+ + NADH -> NAD+ + L-Proline  (cytosol)
   Genes: WP_027965347.1

Genes: WP_027964014.1, WP_027963391.1, WP_027964358.1, WP_027964534.1, WP_027963127.1, WP_027963128.1, WP_027963908.1, WP_027963939.1, WP_027963496.1, WP_027965347.1, WP_035512509.1

Subsystem: Arginine and proline metabolism